Phosphotransferase system (PTS) - Desulfosporosinus acidiphilus
KEGG pathway dai02060
Organism: Desulfosporosinus acidiphilus (Prokaryotes > Bacteria > Clostridia > Desulfosporosinus)
Genes are placed on KEGG's reference pathway by orthology. The organism may not use every step.
Class: Environmental Information Processing > Membrane transport

## Interactions and regulation (reference wiring, genes placed by orthology)
* Desaci_2518 [ptsI]/Desaci_4147 [ptsI]/Desaci_0960 [ptsI] activates Desaci_0959 [ptsH]/Desaci_2517 [ptsH]/Desaci_4148 [ptsH] by phosphorylation.
* Desaci_0959 [ptsH]/Desaci_2517 [ptsH]/Desaci_4148 [ptsH] activates Desaci_0569 [scrA], the complex of Desaci_2515 [celB] + Desaci_2514 [celA] + Desaci_2516 [celC] and Desaci_0956 [cmtB]/Desaci_0954 [mtlA] by phosphorylation.
* Desaci_0569 [scrA] is linked to Sucrose 6-phosphate (relation type not given).
* Desaci_0956 [cmtB]/Desaci_0954 [mtlA] is linked to D-Mannitol 1-phosphate (relation type not given).
* The complex of Desaci_2515 [celB] + Desaci_2514 [celA] + Desaci_2516 [celC] is linked to N,N'-Diacetylchitobiose 6'-phosphate/6-Phospho-beta-D-glucosyl-(1,4)-D-glucose (relation type not given).
* Desaci_0959 [ptsH]/Desaci_2517 [ptsH]/Desaci_4148 [ptsH] activates Desaci_4149 [fruA] by phosphorylation.
* Desaci_4151 [fruK]/Desaci_0957 [fruK] is linked to beta-D-Fructose 1,6-bisphosphate (relation type not given).
* Sucrose is linked to Desaci_0569 [scrA] (relation type not given).
* Mannitol is linked to Desaci_0956 [cmtB]/Desaci_0954 [mtlA] (relation type not given).
* Cellobiose/Chitobiose is linked to the complex of Desaci_2515 [celB] + Desaci_2514 [celA] + Desaci_2516 [celC] (relation type not given).

## Genes
* Desaci_2518: phosphoenolpyruvate--protein phosphotransferase [K08483; EC 2.7.3.9]
* Desaci_4147: phosphoenolpyruvate--protein phosphotransferase [K08483; EC 2.7.3.9]
* Desaci_0960: phosphoenolpyruvate-protein phosphotransferase [K08483; EC 2.7.3.9]
* Desaci_0959: phosphotransferase system HPr (HPr) family protein [K02784]
* Desaci_2517: phosphotransferase system HPr (HPr) family protein [K02784]
* Desaci_4148: phosphotransferase system HPr (HPr) family protein [K02784]
* Desaci_0569: glucose/maltose/N-acetylglucosamine-specific phosphotransferase system IIC component [K02810; EC 2.7.1.211]
* Desaci_0956: mannitol/fructose-specific phosphotransferase system, IIA domain protein [K02798; EC 2.7.1.197]
* Desaci_0954: PTS system D-mannitol-specific IIBC components, Fru family [K02800; EC 2.7.1.197]
* Desaci_2516: phosphotransferase system cellobiose-specific component IIA [K02759; EC 2.7.1.196, 2.7.1.205]
* Desaci_2514: phosphotransferase system cellobiose-specific component IIB [K02760; EC 2.7.1.196, 2.7.1.205]
* Desaci_2515: PTS system, lactose/cellobiose family IIC component [K02761]
* Desaci_4149: PTS system D-fructose-specific IIC component (F1P-forming), Frc family, PTS system D-fructose-specific IIB component (F1P-forming), Frc family TC 4.A.2.1.1) [K02770; EC 2.7.1.202]
* Desaci_4151: fructose-1-phosphate kinase [K00882; EC 2.7.1.56]
* Desaci_0957: fructose-1-phosphate kinase [K00882; EC 2.7.1.56]
